Starch and sucrose metabolism in Lactobacillus nagelii DSM 13675
Subsystem of EMBL GEMs Lactobacillus nagelii DSM 13675, a genome-scale metabolic model of Lactobacillus nagelii DSM 13675. It holds 3 reactions and 4 genes.
The model file names no subsystems; reactions are grouped by the subsystem or pathway that their identifiers have in BiGG, VMH, KEGG or MetaCyc, so a group may be only a fragment of its pathway.

1. Beta-glucosidase, EC 3.2.1.74
   H2O + Cellobiose -> 2 D-Glucose  (cytosol)
   Genes: G6O73_RS11855 [WP_057885296_1]

2. Beta-glucoside kinase
   ATP + H2O + Cellobiose -> ADP + D-Glucose 6-phosphate + D-Glucose + H+  (cytosol)
   Genes: WP_083478519.1

3. Alpha glucosidase, EC 3.2.1.20
   H2O + Maltose -> 2 D-Glucose  (cytosol)
   Genes: G6O73_RS00185 [WP_057884681_1] or G6O73_RS00360 [WP_057884710_1]

Genes: G6O73_RS11855, WP_083478519.1, G6O73_RS00185, G6O73_RS00360